Pathway: Phenylalanine, tyrosine and tryptophan biosynthesis - Chryseobacterium suipulveris
KEGG pathway csup00400
Organism: Chryseobacterium suipulveris (Prokaryotes > Bacteria > Bacteroidota > Chryseobacterium)
Genes are placed on KEGG's reference pathway by orthology. The organism may not use every step.
Only part of this genome's gene assignments is listed here.
Class: Metabolism > Amino acid metabolism

Shikimate pathway, phosphoenolpyruvate + erythrose-4P => chorismate (module M00022, partly present):
1) Phosphoenolpyruvate + D-Erythrose 4-phosphate => 2-Dehydro-3-deoxy-D-arabino-heptonate 7-phosphate. Reaction R01826.
2) 2-Dehydro-3-deoxy-D-arabino-heptonate 7-phosphate => 3-Dehydroquinate. 2-Dehydro-3-deoxy-D-arabino-heptonate 7-phosphate <=> 3-Dehydroquinate + Orthophosphate (R03083, EC 4.2.3.4). Catalysed by 3-dehydroquinate synthase: aroB (MTP09_05230).
3) 3-Dehydroquinate <=> 3-Dehydroshikimate. 3-Dehydroquinate <=> 3-Dehydroshikimate + H2O (R03084, EC 4.2.1.10). Catalysed by 3-dehydroquinate dehydratase II: aroQ (MTP09_12700).
4) 3-Dehydroshikimate <=> Shikimate. Reaction R02413.
5) Shikimate => Shikimate 3-phosphate. ATP + Shikimate <=> ADP + Shikimate 3-phosphate (R02412, EC 2.7.1.71). Catalysed by shikimate kinase: MTP09_10500.
6) Shikimate 3-phosphate <=> 5-O-(1-Carboxyvinyl)-3-phosphoshikimate. Phosphoenolpyruvate + Shikimate 3-phosphate <=> Orthophosphate + 5-O-(1-Carboxyvinyl)-3-phosphoshikimate (R03460, EC 2.5.1.19). Catalysed by 3-phosphoshikimate 1-carboxyvinyltransferase: MTP09_12640.
7) 5-O-(1-Carboxyvinyl)-3-phosphoshikimate => Chorismate. 5-O-(1-Carboxyvinyl)-3-phosphoshikimate <=> Chorismate + Orthophosphate (R01714, EC 4.2.3.5). Catalysed by chorismate synthase: aroC (MTP09_02245).

Tyrosine biosynthesis, chorismate => HPP => tyrosine (module M00025, partly present):
1) Chorismate <=> Prephenate (R01715, EC 5.4.99.5). Catalysed by chorismate mutase: MTP09_07205.
2) Prephenate <=> 3-(4-Hydroxyphenyl)pyruvate. Prephenate + NAD+ <=> 3-(4-Hydroxyphenyl)pyruvate + CO2 + NADH + H+ (R01728, EC 1.3.1.12). Catalysed by prephenate dehydrogenase: MTP09_06950.
3) 3-(4-Hydroxyphenyl)pyruvate <=> L-Tyrosine. L-Tyrosine + 2-Oxoglutarate <=> 3-(4-Hydroxyphenyl)pyruvate + L-Glutamate (R00734, EC 2.6.1.1). Catalysed by aspartate aminotransferase: MTP09_07715, MTP09_08125, MTP09_11800.

Further reactions:
* Chorismate => Anthranilate. Chorismate + Ammonia <=> Anthranilate + Pyruvate + H2O (R00985, EC 4.1.3.27). Catalysed by anthranilate synthase component II: MTP09_09005.
* Chorismate => Anthranilate. Chorismate + L-Glutamine <=> Anthranilate + Pyruvate + L-Glutamate (R00986, EC 4.1.3.27). Catalysed by anthranilate synthase component II: MTP09_09005.
* Indoleglycerol phosphate <=> L-Tryptophan. L-Serine + Indoleglycerol phosphate <=> L-Tryptophan + D-Glyceraldehyde 3-phosphate + H2O (R02722, EC 4.2.1.20). Catalysed by tryptophan synthase beta chain: MTP09_06635.
* Phenylpyruvate <=> L-Phenylalanine. L-Phenylalanine + 2-Oxoglutarate <=> Phenylpyruvate + L-Glutamate (R00694, EC 2.6.1.1). Catalysed by aspartate aminotransferase: MTP09_07715, MTP09_08125, MTP09_11800.
* Indoleglycerol phosphate <=> Indole. Indoleglycerol phosphate <=> Indole + D-Glyceraldehyde 3-phosphate (R02340, EC 4.2.1.20). Catalysed by tryptophan synthase beta chain: MTP09_06635.
* Indole => L-Tryptophan. L-Serine + Indole <=> L-Tryptophan + H2O (R00674, EC 4.2.1.20). Catalysed by tryptophan synthase beta chain: MTP09_06635.
